A KEGG organism pathway
Organism: Oryx dammah (scimitar-horned oryx) (Eukaryotes > Animals > Mammals > Artiodactyla)
Derived from the reference map by orthology, which does not show that the pathway is active here.

[Reaction sequence 1]
(1) Glycine => 5-Aminolevulinate. Succinyl-CoA + Glycine <=> 5-Aminolevulinate + CoA + CO2 (R00830, EC 2.3.1.37). Catalysed by 5-aminolevulinate synthase: ALAS1 (120868348), ALAS2 (120882185).
(2) 5-Aminolevulinate => Porphobilinogen. 2 5-Aminolevulinate <=> Porphobilinogen + 2 H2O (R00036, EC 4.2.1.24). Catalysed by porphobilinogen synthase: ALAD (120863427).
(3) Porphobilinogen => Hydroxymethylbilane. 4 Porphobilinogen + H2O <=> Hydroxymethylbilane + 4 Ammonia (R00084, EC 2.5.1.61). Catalysed by hydroxymethylbilane synthase: HMBS (120876358).
(4) Hydroxymethylbilane => Uroporphyrinogen III. Hydroxymethylbilane <=> Uroporphyrinogen III + H2O (R03165, EC 4.2.1.75). Catalysed by uroporphyrinogen-III synthase: UROS (120873632).
(5) Uroporphyrinogen III => Coproporphyrinogen III. Uroporphyrinogen III <=> Coproporphyrinogen III + 4 CO2 (R03197, EC 4.1.1.37). Catalysed by uroporphyrinogen decarboxylase: UROD (120856234).
(6) Coproporphyrinogen III => Protoporphyrinogen IX. Coproporphyrinogen III + Oxygen <=> Protoporphyrinogen IX + 2 CO2 + 2 H2O (R03220, EC 1.3.3.3). Catalysed by coproporphyrinogen III oxidase: CPOX (120852774).
(7) Protoporphyrinogen IX => Protoporphyrin. Protoporphyrinogen IX + 3 Oxygen <=> Protoporphyrin + 3 Hydrogen peroxide (R03222, EC 1.3.3.4). Catalysed by protoporphyrinogen/coproporphyrinogen III oxidase: PPOX (120855548).
(8) Protoporphyrin => Heme. Protoporphyrin + Fe2+ <=> Heme + 2 H+ (R00310, EC 4.98.1.1). Catalysed by protoporphyrin/coproporphyrin ferrochelatase: FECH (120880900).

[Reaction sequence 2 (genes listed for only part of it)]
(1) L-Glutamyl-tRNA(Glu) => (S)-4-Amino-5-oxopentanoate. Reaction R04109. No gene is listed for this step.
(2) (S)-4-Amino-5-oxopentanoate => 5-Aminolevulinate. Reaction R02272. No gene is listed for this step.
(3) 5-Aminolevulinate => Porphobilinogen. Reaction R00036 (ALAD), as in step 2 of reaction sequence 1.
(4) Porphobilinogen => Hydroxymethylbilane. Reaction R00084 (HMBS), as in step 3 of reaction sequence 1.
(5) Hydroxymethylbilane => Uroporphyrinogen III. Reaction R03165 (UROS), as in step 4 of reaction sequence 1.
(6) Uroporphyrinogen III => Coproporphyrinogen III. Reaction R03197 (UROD), as in step 5 of reaction sequence 1.
(7) Coproporphyrinogen III => Coproporphyrin III. Coproporphyrinogen III + 3 Oxygen <=> Coproporphyrin III + 3 Hydrogen peroxide (R04178, EC 1.3.3.15). Catalysed by protoporphyrinogen/coproporphyrinogen III oxidase: PPOX.
(8) Coproporphyrin III => Fe-coproporphyrin III. Fe-coproporphyrin III + 2 H+ <=> Coproporphyrin III + Fe2+ (R11329, EC 4.99.1.9). Catalysed by protoporphyrin/coproporphyrin ferrochelatase: FECH.
(9) Fe-coproporphyrin III => Heme. Reaction R11522. No gene is listed for this step.

[Further reactions]
- L-Glutamate => L-Glutamyl-tRNA(Glu). tRNA(Glu) + L-Glutamate + ATP <=> L-Glutamyl-tRNA(Glu) + Diphosphate + AMP (R05578, EC 6.1.1.17). Catalysed by glutamyl-tRNA synthetase: EARS2 (120876116); bifunctional glutamyl/prolyl-tRNA synthetase: EPRS1 (120880123).
- Cob(II)yrinate a,c diamide => Adenosyl cobyrinate a,c diamide. 2 ATP + 2 Cob(II)yrinate a,c diamide + [Reduced NADPH---hemoprotein reductase] <=> 2 Triphosphate + 2 Adenosyl cobyrinate a,c diamide + [Oxidized NADPH---hemoprotein reductase] (R12184, EC 2.5.1.17). Catalysed by cob(I)alamin adenosyltransferase: MMAB (120871180).
- Cob(I)yrinate a,c diamide => Adenosyl cobyrinate a,c diamide. Cob(I)yrinate a,c diamide + ATP <=> Adenosyl cobyrinate a,c diamide + Triphosphate (R05220, EC 2.5.1.17). Catalysed by cob(I)alamin adenosyltransferase: MMAB.
- Uroporphyrinogen I => Coproporphyrinogen I. Uroporphyrinogen I <=> Coproporphyrinogen I + 4 CO2 (R04972, EC 4.1.1.37). Catalysed by uroporphyrinogen decarboxylase: UROD.
- Heme <=> Biliverdin + Fe2+. Heme + 3 [Reduced NADPH---hemoprotein reductase] + 3 Oxygen <=> Biliverdin + CO + Fe2+ + 3 [Oxidized NADPH---hemoprotein reductase] + 3 H2O (R00311, EC 1.14.14.18). Catalysed by heme oxygenase 1: HMOX1 (120858594); heme oxygenase 2: HMOX2 (120874472).
- Fe2+ => Fe3+. Oxygen + 4 Fe2+ + 4 H+ <=> 4 Fe3+ + 2 H2O (R00078, EC 1.16.3.1). Catalysed by ferritin heavy chain: FTH1 (120874551), 120881660, 120881661, 120881662, 120881663, 120881669, 120881670, 120881672, 120881684; ceruloplasmin: CP (120858428), 120858458; ferritin light chain: 120851776, 120864901, 120867641, 120869941, FTL (120872171), 120879243, 120880816, 120881742, 120882264, 120882332, 120883251; hephaestin: HEPHL1 (120874797), HEPH (120882200); ferritin, mitochondrial: FTMT (120864678); frataxin: FXN (120870359).
- Biliverdin => Bilirubin. Bilirubin + NAD+ <=> Biliverdin + NADH + H+ (R02391, EC 1.3.1.24). Catalysed by biliverdin reductase: BLVRA (120877506); biliverdin reductase / flavin reductase: BLVRB (120872449).
- Bilirubin => Bilirubin beta-diglucuronide. 2 UDP-glucuronate + Bilirubin <=> 2 UDP + Bilirubin beta-diglucuronide (R02389, EC 2.4.1.17). Catalysed by glucuronosyltransferase: 120856472, 120856473, 120856476, 120856614, 120859221, 120859222, 120859458, 120862191, 120862192, 120862194, 120862195, 120862196, 120862197, 120862203, 120862204, 120862205.
- Bilirubin beta-diglucuronide => D-Urobilinogen. Bilirubin beta-diglucuronide + 2 H2O + 3 Reduced acceptor <=> D-Urobilinogen + 2 D-Glucuronate + 3 Acceptor (R04979, EC 3.2.1.31). Catalysed by beta-glucuronidase: GUSB (120877954), 120882707.
- Biliverdin => Bilirubin. Bilirubin + NADP+ <=> Biliverdin + NADPH + H+ (R02393, EC 1.3.1.24). Catalysed by biliverdin reductase: BLVRA; biliverdin reductase / flavin reductase: BLVRB.
- Heme => Cytochrome c. Cytochrome c <=> Apocytochrome c + Heme (R02480, EC 4.4.1.17). Catalysed by cytochrome c heme-lyase: 120882457.
- Heme => Heme O. Heme + H2O + trans,trans-Farnesyl diphosphate <=> Heme O + Diphosphate (R07411, EC 2.5.1.141). Catalysed by heme o synthase: 120867441.
- Heme O => Heme A. Heme O + H2O + 2 Acceptor <=> Heme A + 2 Reduced acceptor (R07412, EC 1.17.99.9). Catalysed by heme a synthase: COX15 (120873519).
- Cob(I)alamin => Cobamide coenzyme. ATP + Cob(I)alamin <=> Triphosphate + Cobamide coenzyme (R01492, EC 2.5.1.17). Catalysed by cob(I)alamin adenosyltransferase: MMAB.
- Cobinamide => Adenosyl cobinamide. ATP + Cobinamide <=> Triphosphate + Adenosyl cobinamide (R07268, EC 2.5.1.17). Catalysed by cob(I)alamin adenosyltransferase: MMAB.

The pathway described above: Porphyrin metabolism - Oryx dammah (scimitar-horned oryx)
KEGG pathway oda00860
Class: Metabolism > Metabolism of cofactors and vitamins

[Modules complete in this genome]
- Heme biosynthesis, animals and fungi, glycine => heme (M00868)
